Glycerolipid metabolism - Agrilactobacillus fermenti
KEGG pathway afk00561
Organism: Agrilactobacillus fermenti (Prokaryotes > Bacteria > Bacilli > Agrilactobacillus)
Derived from the reference map by orthology, which does not show that the pathway is active here.
Class: Metabolism > Lipid metabolism

## Reactions
  1-Acyl-sn-glycerol 3-phosphate => Phosphatidate. Phosphatidate + CoA <=> 1-Acyl-sn-glycerol 3-phosphate + Acyl-CoA (R02241, EC 2.3.1.51). Catalysed by 1-acyl-sn-glycerol-3-phosphate acyltransferase: ACNAN0_06230.
  Glycerol => sn-Glycerol 3-phosphate. ATP + Glycerol <=> ADP + sn-Glycerol 3-phosphate (R00847, EC 2.7.1.30). Catalysed by glycerol kinase: glpK (ACNAN0_00230), glpK (ACNAN0_00235).
  Acyl phosphate + sn-Glycerol 3-phosphate => 1-Acyl-sn-glycerol 3-phosphate. Acyl phosphate + sn-Glycerol 3-phosphate <=> 1-Acyl-sn-glycerol 3-phosphate + Orthophosphate (R12241, EC 2.3.1.275). Catalysed by acyl phosphate:glycerol-3-phosphate acyltransferase: plsY (ACNAN0_07000), ACNAN0_12240.
  1,2-Diacyl-sn-glycerol => Phosphatidate. ATP + 1,2-Diacyl-sn-glycerol <=> ADP + Phosphatidate (R02240, EC 2.7.1.107). Catalysed by diacylglycerol kinase (ATP): ACNAN0_10780.
  Diglucosyldiacylglycerol => Glycerophosphoglycoglycerolipid. Phosphatidylglycerol + Diglucosyldiacylglycerol <=> 1,2-Diacyl-sn-glycerol + Glycerophosphoglycoglycerolipid (R05081, EC 2.7.8.20). Catalysed by lipoteichoic acid synthase: ACNAN0_05435, ACNAN0_08305.
  Digalactosyl-diacylglycerol => 1,2-Diacyl-3-beta-D-galactosyl-sn-glycerol. Digalactosyl-diacylglycerol + H2O <=> 1,2-Diacyl-3-beta-D-galactosyl-sn-glycerol + D-Galactose (R04470, EC 3.2.1.22). Catalysed by alpha-galactosidase: ACNAN0_01355.
  1,2-Diacyl-sn-glycerol => 1,2-Diacyl-3-alpha-D-glucosyl-sn-glycerol. UDP-glucose + 1,2-Diacyl-sn-glycerol <=> UDP + 1,2-Diacyl-3-alpha-D-glucosyl-sn-glycerol (R10850, EC 2.4.1.337). Catalysed by 1,2-diacylglycerol 3-alpha-glucosyltransferase: ACNAN0_08330.
  alpha-Kojibiosyldiacylglycerol => Glycerophosphoglycoglycerolipid. Phosphatidylglycerol + alpha-Kojibiosyldiacylglycerol <=> 1,2-Diacyl-sn-glycerol + Glycerophosphoglycoglycerolipid (R10849, EC 2.7.8.20). Catalysed by lipoteichoic acid synthase: ACNAN0_05435, ACNAN0_08305.
  D-Glycerate => 2-Phospho-D-glycerate. D-Glycerate + ATP <=> 2-Phospho-D-glycerate + ADP (R08572, EC 2.7.1.165). Catalysed by glycerate 2-kinase: ACNAN0_00515.
  3-Hydroxypropanal => Propane-1,3-diol. Propane-1,3-diol + NAD+ <=> 3-Hydroxypropanal + NADH + H+ (R03119, EC 1.1.1.202). Catalysed by 1,3-propanediol dehydrogenase: ACNAN0_01810.
  Acyl-[acyl-carrier protein] => Acyl phosphate. Acyl-[acyl-carrier protein] + Orthophosphate <=> Acyl phosphate + Acyl-carrier protein (R12240, EC 2.3.1.274). Catalysed by phosphate acyltransferase: plsX (ACNAN0_06155).

## Compounds on the reference map, across all species
UDP-glucose; Acyl-CoA; sn-Glycerol 3-phosphate; D-Glucose 1-phosphate; Glycerone phosphate; Glycerol; Fatty acid; Acyl-[acyl-carrier protein]; Glycerone; 3-Phospho-D-glycerate; D-Glycerate; Phosphatidate; Triacylglycerol; D-Glyceraldehyde; 2-Phospho-D-glycerate; 1,2-Diacyl-sn-glycerol; 1-Acyl-sn-glycerol 3-phosphate; 3-Hydroxypropanal; 1-Acylglycerol; Acyl phosphate; Propane-1,3-diol; 1,2-Diacyl-3-beta-D-galactosyl-sn-glycerol; 3-D-Glucosyl-1,2-diacylglycerol; 2-Acyl-3-O-(beta-D-galactosyl)-sn-glycerol; 1,2-Diacyl-3-[3-(alpha-D-N-acetylneuraminyl)-beta-D-galactosyl]-sn-glycerol; 3-beta-D-Galactosyl-sn-glycerol; Digalactosyl-diacylglycerol; Acyl1-monogalactosyl-diacylglycerol; Diglucosyldiacylglycerol; Glycerophosphoglycoglycerolipid; Lipoteichoic acid; 1,2-Diacyl-3-alpha-D-glucosyl-sn-glycerol; alpha-Kojibiosyldiacylglycerol; UDP-6-sulfoquinovose; Sulfoquinovosyldiacylglycerol; Glycerophosphoglycoglycerolipid; Lipoteichoic acid; 1,2-Diacyl-3-O-[beta-D-galactosyl-(1->6)-beta-D-galactosyl]-sn-glycerol

## Related pathways
  Glycolysis / Gluconeogenesis; Fatty acid degradation; Glycerophospholipid metabolism
